L-glutamate biosynthesis II

Organism: Calotropis gigantea
Source: CgiganteaCyc enzyme list, placed on PMN pathways by enzyme name (computationally predicted pathway/genome database)

Identifier: GLUTAMATE-SYN2-PWY
Pathway class: L-glutamate Biosynthesis
Evidence in the reference record: computational

Summary (from the reference record of this pathway):
Summary from MetaCyc: Glutamate is biosynthesized in the mitochondrion from the tricarboxylic acid (TCA) cycle intermediate α-ketoglutarate. As shown in this pathway, glutamate dehydrogenase NAD(P)+ produces glutamate by reductive amination of α-ketoglutarate with ammonia. Glutamate is a precursor of proline, ornithine, arginine and glutamine. Other reactions of glutamate biosynthesis are also found. In bacteria, glutamate dehydrogenase and glutamate synthase are both involved in ammonia assimilation. Glutamate synthase (NADPH) (see pathway glutamate biosynthesis I) is widespread in bacteria and is utilized at low concentrations of ammonia. Glutamate dehydrogenase (NADP+) (see pathway glutamate biosynthesis III) does not appear to operate when ammonia is scarce. In fungi and plants, glutamate synthase (NADH) is also involved in ammonia assimilation (see pathway glutamate biosynthesis IV). Plants and cyanobacteria [PMID 10898944] can use a ferredoxin-dependent glutamate synthase (see pathway glutamate biosynthesis V).

Reaction steps:
1. NAD(P)H + 2-oxoglutarate + ammonium + H+ <=> NAD(P)+ + H2O + L-glutamate (EC 1.4.1.3; GLUTAMATE-DEHYDROGENASE-NADP+-RXN)
   enzyme: glutamate dehydrogenase, encoded by CAL_G000834, CAL_G008318, CAL_G001945

Genes (3): CAL_G000834, CAL_G008318, CAL_G001945
